# Salicylic Acid COX Action Pathway (SMP0124590, PW126073)

Organism: Homo sapiens
Category: Drug Action

## Summary
Salicylic acid is an acid used to treat acne, psoriasis, calluses, corns, keratosis pilaris, and warts. Salicylate's use in rheumatic diseases is due to it's analgesic and anti-inflammatory activity. It targets the prostaglandin G/H synthase-1 (COX-1) and prostaglandin G/H synthase-2 (COX-2) in the cyclooxygenase pathway. The cyclooxygenase pathway begins in the cytosol with phospholipids being converted into arachidonic acid by the action of phospholipase A2. The rest of the pathway occurs on the endoplasmic reticulum membrane, where prostaglandin G/H synthase 1 & 2 convert arachidonic acid into prostaglandin H2. Prostaglandin H2 can either be converted into thromboxane A2 via thromboxane A synthase, prostacyclin/prostaglandin I2 via prostacyclin synthase, or prostaglandin E2 via prostaglandin E synthase. COX-2 is an inducible enzyme that is responsible for prostaglandin synthesis during inflammation. It leads to the formation of prostaglandin E2 which is responsible for contributing to the inflammatory response by activating immune cells and for increasing pain sensation by acting on pain fibers. Salicylic acid inhibits the action of COX-1 and COX-2 on the endoplasmic reticulum membrane. This reduces the formation of prostaglandin H2 and therefore, prostaglandin E2 (PGE2). The low concentration of prostaglandin E2 attenuates the effect it has on stimulating immune cells and pain fibers, consequently reducing inflammation and pain. This drug is administered as a topical cream, ointment, shampoo, patch, lotion, or gel.

## Proteins
Prostaglandin G/H synthase 1 (PTGS1, P23219); Prostaglandin G/H synthase 2 (PTGS2, P35354); Solute carrier family 22 member 6 (SLC22A6, Q4U2R8); Prostaglandin E synthase (PTGES, O14684); Prostacyclin synthase (PTGIS, Q16647); Thromboxane-A synthase (TBXAS1, P24557); Thromboxane-A synthase (TBXAS1, Q9HD82); Cytosolic phospholipase A2 (PLA2G4A, P47712)

## Compounds and other labels in the diagram
Acceptor; Arachidonic acid; Calcium; Glutathione; Inhibition; Oxygen; Prostaglandin E2; Prostaglandin G2; Prostaglandin H2; Prostaglandin I2; Prostaglandins; Reduced acceptor; Salicylic acid; Thromboxane A2; Water

## Reactions among these elements
1. Arachidonic acid + 2 Oxygen => Prostaglandin G2; enzyme: Prostaglandin G/H synthase 1 (PTGS1), Prostaglandin G/H synthase 2 (PTGS2)
2. Prostaglandin G2 => Prostaglandin H2 + Water; enzyme: Prostaglandin G/H synthase 1 (PTGS1), Prostaglandin G/H synthase 2 (PTGS2)
3. Prostaglandin H2 => Thromboxane A2; enzyme: Thromboxane-A synthase  (TBXAS1)
4. Prostaglandin H2 => Prostaglandin I2; enzyme: Prostacyclin synthase (PTGIS)
5. Prostaglandin H2 => Prostaglandin E2; enzyme: Prostaglandin E synthase (PTGES)
6. Arachidonic acid => Prostaglandin G2; enzyme: Prostaglandin G/H synthase 1 (PTGS1), Prostaglandin G/H synthase 2 (PTGS2)
7. Arachidonic acid => Prostaglandin H2; enzyme: Prostaglandin G/H synthase 1 (PTGS1), Prostaglandin G/H synthase 2 (PTGS2)

## References
PMID 29126136, PMID 5284360, PMID 15035793, PMID 17259377, PMID 15070163, PMID 15199473, PMID 15348270, PMID 9305847, PMID 10377395, PMID 10760517, PMID 8185632, PMID 11281454, PMID 11780052, PMID 1714723, PMID 1730669, PMID 7925341